Protein biosynthesis > ribosome biogenesis > large ribosomal subunit (LSU) > LSU processome > pre-60S ribosomal subunit nuclear assembly > regulatory GTPase (NOG1)
Schrenkiella parvula, MapMan bin assignment (PLAZA 5.0)

Identifier: 17.1.2.2.1.14
Parent bin: Protein biosynthesis > ribosome biogenesis > large ribosomal subunit (LSU) > LSU processome > pre-60S ribosomal subunit nuclear assembly

Genes assigned to this bin (1):
- Sp1g03550
